Organism: Aquilegia oxysepala
Source: MapMan bin assignment (PLAZA 5.0)

HD1 deacetylase family (20):
Aqoxy3G03153, Aqoxy6G02435, Aqoxy3G03637, Aqoxy3G00397, Aqoxy1G00657, Aqoxy7G00262, Aqoxy7G02574, Aqoxy5G01132, Aqoxy4G02844, Aqoxy5G03792, Aqoxy2G03804, Aqoxy7G01236, Aqoxy5G02639, Aqoxy4G01666, Aqoxy3G00865, Aqoxy5G03951, Aqoxy5G02258, Aqoxy391s001, Aqoxy6G01017, Aqoxy2G01803

HD2 deacetylase (3):
Aqoxy1G00951, Aqoxy2G01426, Aqoxy4G02390

SIRTUIN deacetylase (2):
Aqoxy4G02289, Aqoxy6G00314

MapMan bin: Chromatin organisation > post-translational histone modification > histone deacetylation
Identifier: 12.3.2
Parent bin: Chromatin organisation > post-translational histone modification
Child terms with annotated genes: Chromatin organisation > post-translational histone modification > histone deacetylation > HD1 histone deacetylase family (20); Chromatin organisation > post-translational histone modification > histone deacetylation > HD2 histone deacetylase (3); Chromatin organisation > post-translational histone modification > histone deacetylation > SIRTUIN histone deacetylase (2)
